UDP-alpha-D-glucuronate biosynthesis in Flavobacterium seoulense

Class: Nucleotide-sugar biosynthesis. Proteins placed by automatic annotation (unreviewed entries).

Sub-pathway: UDP-alpha-D-glucuronate from UDP-alpha-D-glucose
Step 1 of 1: UDP-glucose 6-dehydrogenase (EC 1.1.1.22). Genes: FEM21_14620 (A0A066WXJ0)
  UDP-alpha-D-glucose + 2 NAD(+) + H2O = UDP-alpha-D-glucuronate + 2 NADH + 3 H(+) [RHEA:23596]
